# Protein modification > phosphorylation > TKL protein kinase superfamily > protein kinase (LysM)

Organism: Medicago truncatula
Source: MapMan bin assignment (PLAZA 5.0)

Genes assigned to this bin (24):
Medtr1g021845 Medtr1g094730 Medtr2g024290 Medtr2g095180 Medtr3g080050 Medtr3g080170 Medtr4g058570 Medtr5g019040 Medtr5g019050 Medtr5g033490 Medtr5g042440 Medtr5g085790 Medtr5g086030 Medtr5g086040 Medtr5g086080 Medtr5g086090 Medtr5g086120 Medtr5g086130 Medtr5g086540 Medtr7g029650 Medtr7g079320 Medtr7g079350 Medtr8g014500 Medtr8g078300

Identifier: 18.4.1.21
Parent bin: Protein modification > phosphorylation > TKL protein kinase superfamily
